L-valine biosynthesis in [Mannheimia] succiniciproducens MBEL55E

Class: Amino-acid biosynthesis. Proteins placed by automatic annotation (unreviewed entries).

Sub-pathway: L-valine from pyruvate
Step 1 of 4: acetolactate synthase (EC 2.2.1.6). Genes: ilvB (MS2223, Q65QD0), ilvB (MS1319, Q65SY4), ilvH (MS1318, Q65SY5)
  2 pyruvate + H(+) = (2S)-2-acetolactate + CO2 [RHEA:25249]
Step 4 of 4: branched-chain-amino-acid transaminase (EC 2.6.1.42). Genes: ilvE (MS0896, Q65U57)
  L-leucine + 2-oxoglutarate = 4-methyl-2-oxopentanoate + L-glutamate [RHEA:18321]
  L-isoleucine + 2-oxoglutarate = (S)-3-methyl-2-oxopentanoate + L-glutamate [RHEA:24801]
  L-valine + 2-oxoglutarate = 3-methyl-2-oxobutanoate + L-glutamate [RHEA:24813]
